Organism: Mediterraneibacter catenae. Proteins placed by automatic annotation (unreviewed entries).

Sub-pathway: propanoate from L-threonine
Step 1 of 4: threonine ammonia-lyase (EC 4.3.1.19). Genes: FNY66_14185 (A0A5M9HXU1)
  L-threonine = 2-oxobutanoate + NH4(+) [RHEA:22108]

Pathway: L-threonine degradation via propanoate pathway (amino-acid degradation) in Mediterraneibacter catenae.
